Pathway: Carbon fixation in photosynthetic organisms - Halotia branconii
KEGG pathway hbq00710
Organism: Halotia branconii (Prokaryotes > Bacteria > Cyanobacteriota > Halotia)
Projected from a reference pathway through KEGG orthologs, so not all of it need apply to this organism.
Class: Metabolism > Energy metabolism

CAM (Crassulacean acid metabolism), dark (module M00168, complete in this genome):
1. Phosphoenolpyruvate + CO2 => Oxaloacetate. Orthophosphate + Oxaloacetate <=> H2O + Phosphoenolpyruvate + CO2 (R00345, EC 4.1.1.31). Catalysed by phosphoenolpyruvate carboxylase: QI031_07390.
2. Oxaloacetate => (S)-Malate. (S)-Malate + NAD+ <=> Oxaloacetate + NADH + H+ (R00342, EC 1.1.1.37). Catalysed by malate dehydrogenase: mdh (QI031_29295).

Reductive pentose phosphate cycle (Calvin cycle) (module M00165, partly present):
1. CO2 + D-Ribulose 1,5-bisphosphate => 3-Phospho-D-glycerate. D-Ribulose 1,5-bisphosphate + CO2 + H2O <=> 2 3-Phospho-D-glycerate (R00024, EC 4.1.1.39). Catalysed by ribulose-bisphosphate carboxylase small chain: QI031_23660.
2. 3-Phospho-D-glycerate => 3-Phospho-D-glyceroyl phosphate. ATP + 3-Phospho-D-glycerate <=> ADP + 3-Phospho-D-glyceroyl phosphate (R01512, EC 2.7.2.3). Catalysed by phosphoglycerate kinase: QI031_08430.
3. 3-Phospho-D-glyceroyl phosphate => D-Glyceraldehyde 3-phosphate. D-Glyceraldehyde 3-phosphate + Orthophosphate + NAD+ <=> 3-Phospho-D-glyceroyl phosphate + NADH + H+ (R01061, EC 1.2.1.12, 1.2.1.59). Catalysed by glyceraldehyde 3-phosphate dehydrogenase (phosphorylating): gap (QI031_15975), gap (QI031_24325); glyceraldehyde-3-phosphate dehydrogenase (NAD(P)+) (phosphorylating): QI031_13195. Alternatively: D-Glyceraldehyde 3-phosphate + Orthophosphate + NADP+ <=> 3-Phospho-D-glyceroyl phosphate + NADPH + H+ (R01063, EC 1.2.1.59). Catalysed by glyceraldehyde-3-phosphate dehydrogenase (NAD(P)+) (phosphorylating): QI031_13195.
4. D-Glyceraldehyde 3-phosphate <=> Glycerone phosphate (R01015, EC 5.3.1.1). Catalysed by triosephosphate isomerase (TIM): tpiA (QI031_22565).
5. D-Glyceraldehyde 3-phosphate + Glycerone phosphate => D-Fructose 1,6-bisphosphate. D-Fructose 1,6-bisphosphate <=> Glycerone phosphate + D-Glyceraldehyde 3-phosphate (R01068, EC 4.1.2.13). Catalysed by fructose-bisphosphate aldolase, class II: fba (QI031_24320); fructose-bisphosphate aldolase, class I: QI031_18380.
6. D-Fructose 1,6-bisphosphate => D-Fructose 6-phosphate. D-Fructose 1,6-bisphosphate + H2O <=> D-Fructose 6-phosphate + Orthophosphate (R00762, EC 3.1.3.11). Catalysed by fructose-1,6-bisphosphatase I: fbp (QI031_05950); fructose-1,6-bisphosphatase II / sedoheptulose-1,7-bisphosphatase: glpX (QI031_07295).
7. D-Fructose 6-phosphate + D-Glyceraldehyde 3-phosphate <=> D-Erythrose 4-phosphate + D-Xylulose 5-phosphate (R01067, EC 2.2.1.1). Catalysed by transketolase: QI031_15970, tkt (QI031_23095).
8. D-Erythrose 4-phosphate + Glycerone phosphate => Sedoheptulose 1,7-bisphosphate. Sedoheptulose 1,7-bisphosphate <=> Glycerone phosphate + D-Erythrose 4-phosphate (R01829, EC 4.1.2.13). Catalysed by fructose-bisphosphate aldolase, class II: fba; fructose-bisphosphate aldolase, class I: QI031_18380.
9. From the product of step 7: D-Erythrose 4-phosphate + D-Fructose 6-phosphate => Sedoheptulose 7-phosphate + D-Glyceraldehyde 3-phosphate. Sedoheptulose 7-phosphate + D-Glyceraldehyde 3-phosphate <=> D-Erythrose 4-phosphate + D-Fructose 6-phosphate (R08575, EC 2.2.1.2). Catalysed by transaldolase: QI031_05160, tal (QI031_05945), QI031_24335.
10. From the product of step 8: Sedoheptulose 1,7-bisphosphate => Sedoheptulose 7-phosphate. Sedoheptulose 1,7-bisphosphate + H2O <=> Sedoheptulose 7-phosphate + Orthophosphate (R01845, EC 3.1.3.11, 3.1.3.37). Catalysed by fructose-1,6-bisphosphatase II / sedoheptulose-1,7-bisphosphatase: glpX.
11. Sedoheptulose 7-phosphate + D-Glyceraldehyde 3-phosphate <=> D-Ribose 5-phosphate + D-Xylulose 5-phosphate (R01641, EC 2.2.1.1). Catalysed by transketolase: QI031_15970, tkt.
12. D-Ribose 5-phosphate <=> D-Ribulose 5-phosphate (R01056, EC 5.3.1.6). Catalysed by ribose 5-phosphate isomerase A: rpiA (QI031_04440).
13. From the product of step 11: D-Xylulose 5-phosphate => D-Ribulose 5-phosphate. D-Ribulose 5-phosphate <=> D-Xylulose 5-phosphate (R01529, EC 5.1.3.1). Catalysed by ribulose-phosphate 3-epimerase: rpe (QI031_11515).
14. D-Ribulose 5-phosphate => D-Ribulose 1,5-bisphosphate. ATP + D-Ribulose 5-phosphate <=> ADP + D-Ribulose 1,5-bisphosphate (R01523, EC 2.7.1.19). Catalysed by phosphoribulokinase: QI031_11840, QI031_27845.

Modules complete in this genome:
CAM (Crassulacean acid metabolism), dark (M00168)
